# Lysine degradation - Hydrogenobaculum sp. Y04AAS1
KEGG pathway hya00310
Organism: Hydrogenobaculum sp. Y04AAS1 (Prokaryotes > Bacteria > Aquificota > Hydrogenobaculum)
The steps and any description are KEGG's general ones. This genome's genes are matched to them by orthology.
Class: Metabolism > Amino acid metabolism

[Reactions]
5-Aminopentanoate <=> 5-Oxopentanoate. 5-Aminopentanoate + 2-Oxoglutarate <=> 5-Oxopentanoate + L-Glutamate (R02274, EC 2.6.1.48). Catalysed by 4-aminobutyrate aminotransferase / (S)-3-amino-2-methylpropionate transaminase / 5-aminovalerate transaminase: HY04AAS1_0033.
Enzyme N6-(dihydrolipoyl)lysine => Enzyme N6-(lipoyl)lysine. Enzyme N6-(dihydrolipoyl)lysine + NAD+ <=> Enzyme N6-(lipoyl)lysine + NADH + H+ (R07618, EC 1.8.1.4). Catalysed by dihydrolipoyl dehydrogenase: HY04AAS1_0328, HY04AAS1_1240.
L-Lysine <=> (3S)-3,6-Diaminohexanoate (R00461, EC 5.4.3.2). Catalysed by lysine 2,3-aminomutase: HY04AAS1_0099.
